EMBL GEMs Streptomyces fulvoviolaceus NRRL B 2870: Histidine metabolism
Organism: Streptomyces fulvoviolaceus NRRL B 2870
16 reactions and 23 genes.
The model file names no subsystems; reactions are grouped by the subsystem or pathway that their identifiers have in BiGG, VMH, KEGG or MetaCyc, so a group may be only a fragment of its pathway.

1. Allantoate amidinohydrolase  reversible, EC 3.5.3.4
   Allantoate + H2O ⇌ (-)-Ureidoglycolate + Urea  (cytosol)
   Genes: WP_030614703.1 or WP_043454715.1

2. Phosphoribosylpyrophosphate synthetase, EC 2.7.6.1
   ATP + Alpha-D-Ribose 5-phosphate ⇌ AMP + H+ + 5-Phospho-alpha-D-ribose 1-diphosphate  (cytosol)
   Genes: WP_030603353.1 or WP_030607303.1

3. ATP phosphoribosyltransferase, EC 2.4.2.17
   ATP + 5-Phospho-alpha-D-ribose 1-diphosphate → Diphosphate + 1-(5-Phosphoribosyl)-ATP  (cytosol)
   Genes: WP_030613287.1

4. Phosphoribosyl-ATP pyrophosphatase, EC 3.6.1.31
   H2O + 1-(5-Phosphoribosyl)-ATP → H+ + Diphosphate + 1-(5-Phosphoribosyl)-AMP  (cytosol)
   Genes: WP_018534786.1

5. Phosphoribosyl-AMP cyclohydrolase, EC 3.5.4.19
   H2O + 1-(5-Phosphoribosyl)-AMP → 1-(5-Phosphoribosyl)-5-[(5-phosphoribosylamino)methylideneamino]imidazole-4-carboxamide  (cytosol)
   Genes: WP_030596445.1

6. 1-(5-phosphoribosyl)-5-[(5-phosphoribosylamino)methylideneamino)imidazole-4-carboxamide isomerase, EC 5.3.1.16
   1-(5-Phosphoribosyl)-5-[(5-phosphoribosylamino)methylideneamino]imidazole-4-carboxamide ⇌ 5-[(5-phospho-1-deoxyribulos-1-ylamino)methylideneamino]-1-(5-phosphoribosyl)imidazole-4-carboxamide  (cytosol)
   Genes: WP_030596433.1

7. Imidazole-glycerol-3-phosphate synthase, EC 4.1.3.-
   L-Glutamine + 5-[(5-phospho-1-deoxyribulos-1-ylamino)methylideneamino]-1-(5-phosphoribosyl)imidazole-4-carboxamide → 5-Amino-1-(5-Phospho-D-ribosyl)imidazole-4-carboxamide + D-erythro-1-(Imidazol-4-yl)glycerol 3-phosphate + L-Glutamate + H+  (cytosol)
   Genes: WP_030596437.1

8. Imidazoleglycerol-phosphate dehydratase, EC 4.2.1.19
   D-erythro-1-(Imidazol-4-yl)glycerol 3-phosphate → H2O + 3-(Imidazol-4-yl)-2-oxopropyl phosphate  (cytosol)
   Genes: WP_030596427.1

9. Histidinol-phosphate transaminase, EC 2.6.1.9
   L-Glutamate + 3-(Imidazol-4-yl)-2-oxopropyl phosphate → 2-Oxoglutarate + L-Histidinol phosphate  (cytosol)
   Genes: WP_030596426.1 or WP_030609027.1 or WP_030612432.1

10. Histidinol-phosphatase, EC 3.1.3.15
   H2O + L-Histidinol phosphate → L-Histidinol + Phosphate  (cytosol)
   Genes: WP_030609378.1

11. Histidinol dehydrogenase, EC 1.1.1.23
   H2O + L-Histidinol + 2 NAD+ → 3 H+ + L-Histidine + 2 NADH  (cytosol)
   Genes: WP_030596424.1 or WP_030599432.1 or WP_030604762.1

12. Histidase r, EC 4.3.1.3
   L-Histidine → Ammonium + Urocanate  (cytosol)
   Genes: WP_030595254.1 or WP_030604419.1

13. Urocanase, EC 4.2.1.49
   H2O + Urocanate → 4-Imidazolone-5-propanoate  (cytosol)
   Genes: WP_030603554.1 or WP_030604413.1

14. Imidazolonepropionase, EC 3.5.2.7
   H2O + 4-Imidazolone-5-propanoate → H+ + N-Formimidoyl-L-glutamate  (cytosol)
   Genes: WP_030603563.1

15. FORGLUIH, EC 3.5.3.13
   2 H+ + H2O + N-Formimidoyl-L-glutamate → Ammonia + N-Formyl-L-glutamate  (cytosol)
   Genes: WP_030603560.1

16. N-Formyl-L-glutamate amidohydrolase, EC 3.5.1.68
   H2O + N-Formyl-L-glutamate → Formate + L-Glutamate + 2 H+  (cytosol)